Aflatoxin biosynthesis in Apis mellifera
Subsystem of Path2Models BMID000000141455, a genome-scale metabolic model of Apis mellifera. It holds 1 reaction and 1 gene.
The model assigns no subsystems; reactions are grouped by the KEGG pathway of their KEGG reaction, so a group may be only a fragment of its pathway. Arrows are two-way because the pipeline did not curate directions.

1. Acetyl-CoA:carbon-dioxide ligase (ADP-forming), EC 6.4.1.2
   H(+) + malonyl-CoA(5-) + ADP + phosphate <=> acetyl-CoA(4-) + ATP + bicarbonate  (intracellular)
   Genes: ACC